AMP biosynthesis via de novo pathway in Polaribacter aestuariivivens

Class: Purine metabolism. Proteins placed by automatic annotation (unreviewed entries).

Sub-pathway: AMP from IMP
Step 1 of 2: adenylosuccinate synthase (EC 6.3.4.4). Genes: purA (FDT66_03930, A0A5S3NDG8)
  IMP + L-aspartate + GTP = N(6)-(1,2-dicarboxyethyl)-AMP + GDP + phosphate + 2 H(+) [RHEA:15753]
Step 2 of 2: adenylosuccinate lyase (EC 4.3.2.2). Genes: purB (FDT66_05465, A0A5S3N7W9)
  (2S)-2-[5-amino-1-(5-phospho-beta-D-ribosyl)imidazole-4-carboxamido]succinate = 5-amino-1-(5-phospho-beta-D-ribosyl)imidazole-4-carboxamide + fumarate [RHEA:23920]
  N(6)-(1,2-dicarboxyethyl)-AMP = fumarate + AMP [RHEA:16853]
